Organism: endosymbiont of Galathealinum brachiosum. Proteins placed by automatic annotation (unreviewed entries).

Sub-pathway: CoA from (R)-pantothenate
Step 1 of 5: pantothenate kinase (EC 2.7.1.33). Genes: coaX (DIZ80_02570, A0A370DJU5)
  (R)-pantothenate + ATP = (R)-4'-phosphopantothenate + ADP + H(+) [RHEA:16373]
Step 3 of 5: phosphopantothenoylcysteine decarboxylase (EC 4.1.1.36); phosphopantothenate--cysteine ligase (CTP) (EC 6.3.2.5). Genes: coaBC (DIZ80_09655, A0A370DCE1)
  N-[(R)-4-phosphopantothenoyl]-L-cysteine + H(+) = (R)-4'-phosphopantetheine + CO2 [RHEA:16793]
  (R)-4'-phosphopantothenate + L-cysteine + CTP = N-[(R)-4-phosphopantothenoyl]-L-cysteine + CMP + diphosphate + H(+) [RHEA:19397]
Step 4 of 5: pantetheine-phosphate adenylyltransferase (EC 2.7.7.3). Genes: coaD (DIZ80_11850, A0A370DEF9)
  (R)-4'-phosphopantetheine + ATP + H(+) = 3'-dephospho-CoA + diphosphate [RHEA:19801]
Step 5 of 5: dephospho-CoA kinase (EC 2.7.1.24). Genes: coaE (DIZ80_14560, A0A370DAV1)
  3'-dephospho-CoA + ATP = ADP + CoA + H(+) [RHEA:18245]

Pathway: coenzyme A biosynthesis (cofactor biosynthesis) in endosymbiont of Galathealinum brachiosum.
